Fatty Acid Metabolism in Desulfitobacterium metallireducens DSM 15288 853 15A
Subsystem of EMBL GEMs Desulfitobacterium metallireducens DSM 15288 853 15A, a genome-scale metabolic model of Desulfitobacterium metallireducens DSM 15288 853 15A. It holds 3 reactions.
The model file names no subsystems; reactions are grouped by the subsystem or pathway that their identifiers have in BiGG, VMH, KEGG or MetaCyc, so a group may be only a fragment of its pathway.

1. Fatty acid oxidation (n-C16:0) (FAO2)
   ATP + 8 CoA + 7 FAD + 7 H2O + Hexadecanoate (n-C16:0) + 7 NAD+ -> 8 Acetyl-CoA + AMP + 7 FADH2 + 7 H+ + 7 NADH + Diphosphate  (cytosol)

2. PLIPA1E180, EC 3.1.1.32
   H2O + Phosphatidylethanolamine (dioctadecanoyl, n-C18:0) -> 2-Acyl-sn-glycero-3-phosphoethanolamine (n-C18:0) + H+ + Octadecanoate (n-C18:0)  (cytosol)

3. Fatty acid oxidation (octadecanoate) (FAO3)
   ATP + 9 CoA + 8 FAD + 8 H2O + 8 NAD+ + Octadecanoate (n-C18:0) -> 9 Acetyl-CoA + AMP + 8 FADH2 + 8 H+ + 8 NADH + Diphosphate  (cytosol)